A KEGG organism pathway
Organism: Paraburkholderia pallida (Prokaryotes > Bacteria > Betaproteobacteria > Paraburkholderia)
Genes are placed on KEGG's reference pathway by orthology. The organism may not use every step.

Reaction sequence 1:
(1) D-Galactonate => 2-Dehydro-3-deoxy-D-galactonate. D-Galactonate <=> 2-Dehydro-3-deoxy-D-galactonate + H2O (R03033, EC 4.2.1.6). Catalysed by galactonate dehydratase: dgoD (E1956_05765), E1956_21735.
(2) 2-Dehydro-3-deoxy-D-galactonate => 2-Dehydro-3-deoxy-6-phospho-D-galactonate. ATP + 2-Dehydro-3-deoxy-D-galactonate <=> ADP + 2-Dehydro-3-deoxy-6-phospho-D-galactonate (R03387, EC 2.7.1.58). Catalysed by 2-dehydro-3-deoxygalactonokinase: E1956_00945.
(3) 2-Dehydro-3-deoxy-6-phospho-D-galactonate => D-Glyceraldehyde 3-phosphate. 2-Dehydro-3-deoxy-6-phospho-D-galactonate <=> Pyruvate + D-Glyceraldehyde 3-phosphate (R01064, EC 4.1.2.21). Catalysed by 2-dehydro-3-deoxyphosphogalactonate aldolase: E1956_00940.
(4) D-Glyceraldehyde 3-phosphate => 3-Phospho-D-glyceroyl phosphate. D-Glyceraldehyde 3-phosphate + Orthophosphate + NAD+ <=> 3-Phospho-D-glyceroyl phosphate + NADH + H+ (R01061, EC 1.2.1.12). Catalysed by glyceraldehyde 3-phosphate dehydrogenase (phosphorylating): gap (E1956_00845).
(5) 3-Phospho-D-glyceroyl phosphate => 3-Phospho-D-glycerate. ATP + 3-Phospho-D-glycerate <=> ADP + 3-Phospho-D-glyceroyl phosphate (R01512, EC 2.7.2.3). Catalysed by phosphoglycerate kinase: E1956_05885.

Reaction sequence 2 (genes listed for only part of it):
(1) D-Galactose <=> alpha-D-Galactose (R10619, EC 5.1.3.3). Catalysed by aldose 1-epimerase: E1956_00905, E1956_12625.
(2) alpha-D-Galactose => alpha-D-Galactose 1-phosphate. Reaction R01092. No gene is listed for this step.
(3) alpha-D-Galactose 1-phosphate + UDP-glucose <=> UDP-alpha-D-galactose + D-Glucose 1-phosphate. Reaction R00955. No gene is listed for this step.
(4) UDP-alpha-D-galactose <=> UDP-glucose. UDP-glucose <=> UDP-alpha-D-galactose (R00291, EC 5.1.3.2). Catalysed by UDP-glucose 4-epimerase: galE (E1956_15000).

Further reactions:
* alpha-D-Glucose <=> alpha-D-Glucose 6-phosphate. ATP + alpha-D-Glucose <=> ADP + alpha-D-Glucose 6-phosphate (R01786, EC 2.7.1.2). Catalysed by glucokinase: E1956_06900.
* D-Glucose 1-phosphate <=> UDP-glucose. UTP + D-Glucose 1-phosphate <=> Diphosphate + UDP-glucose (R00289, EC 2.7.7.9). Catalysed by UTP--glucose-1-phosphate uridylyltransferase: galU (E1956_17380), galU (E1956_12860).
* D-Glucose 1-phosphate <=> alpha-D-Glucose 6-phosphate (R00959, EC 5.4.2.2). Catalysed by phosphomannomutase / phosphoglucomutase: E1956_14850.

Name of this pathway: Galactose metabolism - Paraburkholderia pallida
KEGG pathway ppai00052
Class: Metabolism > Carbohydrate metabolism

Modules complete in this genome:
* Galactonate degradation, De Ley-Doudoroff pathway, galactonate => glycerate-3P (M00552)
